Organism: Ornithinimicrobium ciconiae. Proteins placed by automatic annotation (unreviewed entries).

Sub-pathway: 5-oxo-4,5-dihydro-2-furylacetate from catechol
Step 3 of 3: muconolactone Delta-isomerase (EC 5.3.3.4). Genes: FNH13_07730 (A0A516GFI6)
  (S)-muconolactone = (4,5-dihydro-5-oxofuran-2-yl)-acetate [RHEA:12348]

Pathway: beta-ketoadipate pathway (aromatic compound metabolism) in Ornithinimicrobium ciconiae.
